Organism: Methanobrevibacter curvatus. Proteins placed by automatic annotation (unreviewed entries).

Sub-pathway: L-tryptophan from chorismate
Step 1 of 5: anthranilate synthase (EC 4.1.3.27). Genes: trpE (MBCUR_01780, A0A166DTF3)
  chorismate + L-glutamine = anthranilate + pyruvate + L-glutamate + H(+) [RHEA:21732]
Step 2 of 5: anthranilate phosphoribosyltransferase (EC 2.4.2.18). Genes: trpD (MBCUR_05990, A0A166C4M4)
  N-(5-phospho-beta-D-ribosyl)anthranilate + diphosphate = 5-phospho-alpha-D-ribose 1-diphosphate + anthranilate [RHEA:11768]
Step 3 of 5: phosphoribosylanthranilate isomerase (EC 5.3.1.24). Genes: trpF (MBCUR_06010, A0A166C4Q4)
  N-(5-phospho-beta-D-ribosyl)anthranilate = 1-(2-carboxyphenylamino)-1-deoxy-D-ribulose 5-phosphate [RHEA:21540]
Step 4 of 5: indole-3-glycerol-phosphate synthase (EC 4.1.1.48). Genes: trpC (MBCUR_06000, A0A166C4N7)
  1-(2-carboxyphenylamino)-1-deoxy-D-ribulose 5-phosphate + H(+) = (1S,2R)-1-C-(indol-3-yl)glycerol 3-phosphate + CO2 + H2O [RHEA:23476]
Step 5 of 5: tryptophan synthase (EC 4.2.1.20). Genes: trpB_1 (MBCUR_06020, A0A166C4S3), trpB_2 (MBCUR_07750, A0A166CCC5), trpA (MBCUR_06030, A0A166CGI7)
  (1S,2R)-1-C-(indol-3-yl)glycerol 3-phosphate + L-serine = D-glyceraldehyde 3-phosphate + L-tryptophan + H2O [RHEA:10532]

Pathway: L-tryptophan biosynthesis (amino-acid biosynthesis) in Methanobrevibacter curvatus.
